Pyrroloquinoline quinone biosynthesis in Paracoccus aminophilus JCM 7686

Class: Cofactor biosynthesis. Proteins placed by automatic annotation (unreviewed entries).

Member: pyrroloquinoline-quinone synthase (EC 1.3.3.11). Genes: pqqC (JCM7686_3390, S5Y3V9)
  6-(2-amino-2-carboxyethyl)-7,8-dioxo-1,2,3,4,7,8-hexahydroquinoline-2,4-dicarboxylate + 3 O2 = pyrroloquinoline quinone + 2 H2O2 + 2 H2O + H(+) [RHEA:10692]
Member: PqqA peptide cyclase (EC 1.21.98.4). Genes: pqqE (JCM7686_3388, S5YG40)
  [PQQ precursor protein] + S-adenosyl-L-methionine = E-Y cross-linked-[PQQ precursor protein] + 5'-deoxyadenosine + L-methionine + H(+) [RHEA:56836]
Other members. Genes: JCM7686_3389 (S5XSJ9), pqqA (JCM7686_3392, S5XYP2), pqqB (JCM7686_3391, S5YYY5)
